Cell cycle organisation > mitosis and meiosis > meiotic recombination > DNA strand exchange > DMC1-recruitment protein (BRCA2)
Oryza alta, MapMan bin assignment (PLAZA 5.0)

Identifier: 13.3.5.4.2
Parent bin: Cell cycle organisation > mitosis and meiosis > meiotic recombination > DNA strand exchange

Genes assigned to this bin (2):
- GWHGAZTO041090
- GWHGAZTO053382
